# Base excision repair - Aquibium oceanicum
KEGG pathway meso03410
Organism: Aquibium oceanicum (Prokaryotes > Bacteria > Alphaproteobacteria > Aquibium)
Projected from a reference pathway through KEGG orthologs, so not all of it need apply to this organism.
Only part of this genome's gene assignments is listed here.
Class: Genetic Information Processing > Replication and repair

Base excision repair (BER) is the predominant DNA damage repair pathway for the processing of small base lesions, derived from oxidation and alkylation damages. BER is normally defined as DNA repair initiated by lesion-specific DNA glycosylases and completed by either of the two sub-pathways: short-patch BER where only one nucleotide is replaced and long-patch BER where 2-13 nucleotides are replaced. Each sub-pathway of BER relies on the formation of protein complexes that assemble at the site of the DNA lesion and facilitate repair in a coordinated fashion. This process of complex formation appears to provide an increase in specificity and efficiency to the BER pathway, thereby facilitating the maintenance of genome integrity by preventing the accumulation of highly toxic repair intermediates.

Genes:
- BSQ44_23045: DNA-3-methyladenine glycosidase [K01247; EC 3.2.2.21]
- BSQ44_02830: 3-methyladenine DNA glycosylase [K03652; EC 3.2.2.21]
- BSQ44_09300: uracil-DNA glycosylase [K21929; EC 3.2.2.27]
- BSQ44_22470: uracil-DNA glycosylase [K21929; EC 3.2.2.27]
